Gut microbiome atlas model msp_1279: Taurine and hypotaurine metabolism
Organism: unclassified Ruminococcaceae (metagenomic species pangenome msp_1279)
3 reactions.
The model file names no subsystems; reactions are grouped by the subsystem or pathway that their identifiers have in BiGG, VMH, KEGG or MetaCyc, so a group may be only a fragment of its pathway.

- Phosphate + Acetyl-CoA + H+ ⇌ CoA + Acetylphosphate in the cytosol. Acetyl-CoA:orthophosphate acetyltransferase (EC 2.3.1.8), no gene assigned.
- ADP + Acetylphosphate → ATP + Acetate + H+ in the cytosol. ATP:acetate phosphotransferase (EC 2.7.2.1, 2.7.2.15), no gene assigned.
- H2O + NAD + 3-Sulfinoalanine → NADH + H+ + L-Cysteate in the cytosol. rxn01758, no gene assigned.